Pathway: fatty acid biosynthetic pathway
Species: Pan paniscus
Database: Rat Genome Database Pathway Ontology annotations
Description: Acetyl-CoA, the starting material for fatty acid biosynthesis, can be derived from amino acid and lipid degradation or the oxidative decarboxylation of pyruvate. Fatty acid biosynthesis involves the condensation of C2 units; it requires seven enzymatic reactions which are carried out by the multifunctional enzyme fatty acid synthase.
Identifier: PW:0000029
Parent terms: is a fatty acid metabolic pathway
Child terms with annotated genes: fatty acid elongation pathway (7)
Evidence codes: ISO sequence orthology

Genes annotated directly (3):
- ACACA (acetyl-CoA carboxylase alpha): ISO from SMPDB; ISO PMID:11735100; ISO PMID:17882277
- ACLY (ATP citrate lyase): ISO PMID:11735100; ISO PMID:17882277
- FASN (fatty acid synthase): ISO from SMPDB; ISO PMID:15715522; ISO PMID:17882277

Further genes annotated to more specific terms (7):
- ACAA2 (acetyl-CoA acyltransferase 2)
- ECHS1 (enoyl-CoA hydratase, short chain 1)
- HADHA (hydroxyacyl-CoA dehydrogenase trifunctional multienzyme complex subunit alpha)
- HADHB (hydroxyacyl-CoA dehydrogenase trifunctional multienzyme complex subunit beta)
- HSD17B10 (hydroxysteroid 17-beta dehydrogenase 10)
- MECR (mitochondrial trans-2-enoyl-CoA reductase)
- PPT1 (palmitoyl-protein thioesterase 1)
